(R,R)-butane-2,3-diol biosynthesis in Komagataeibacter saccharivorans

Class: Polyol metabolism. Proteins placed by automatic annotation (unreviewed entries).

Sub-pathway: (R,R)-butane-2,3-diol from pyruvate
Step 2 of 3: acetolactate decarboxylase (EC 4.1.1.5). Genes: alsD (CD178_01415, A0A347WBF0)
  (2S)-2-acetolactate + H(+) = (R)-acetoin + CO2 [RHEA:21580]
